Organism: Oryza sativa ssp. indica
Source: MapMan bin assignment (PLAZA 5.0)

Genes assigned to this bin (1):
- OsR498G0408862600.01

MapMan bin: Cell cycle organisation > organellar DNA replication > genome stability maintenance > regulatory factor (MSH1)
Identifier: 13.5.8.5
Parent bin: Cell cycle organisation > organellar DNA replication > genome stability maintenance
